Galactose metabolism - Salvelinus namaycush (lake trout)
KEGG pathway snh00052
Organism: Salvelinus namaycush (lake trout) (Eukaryotes > Animals > Fishes > other Teleostei)
The steps and any description are KEGG's general ones. This genome's genes are matched to them by orthology.
Class: Metabolism > Carbohydrate metabolism

Galactose degradation, Leloir pathway, galactose => alpha-D-glucose-1P (module M00632, partly present)
(1) D-Galactose <=> alpha-D-Galactose (R10619, EC 5.1.3.3). Catalysed by aldose 1-epimerase: galm (120046613).
(2) alpha-D-Galactose => alpha-D-Galactose 1-phosphate. ATP + alpha-D-Galactose <=> ADP + alpha-D-Galactose 1-phosphate (R01092, EC 2.7.1.6). Catalysed by galactokinase: galk1 (120046106).
(3) alpha-D-Galactose 1-phosphate + UDP-glucose <=> UDP-alpha-D-galactose + D-Glucose 1-phosphate. Reaction R00955. No gene is listed for this step.
(4) UDP-alpha-D-galactose <=> UDP-glucose. UDP-glucose <=> UDP-alpha-D-galactose (R00291, EC 5.1.3.2). Catalysed by UDP-glucose 4-epimerase: 120023192, 120059869.

Further reactions
- D-Galactose <=> Galactitol. D-Galactose + NADH + H+ <=> Galactitol + NAD+ (R01093, EC 1.1.1.21). Catalysed by aldehyde reductase: 120049874.
- D-Tagatose 6-phosphate <=> D-Tagatose 1,6-bisphosphate. D-Tagatose 6-phosphate + ATP <=> D-Tagatose 1,6-bisphosphate + ADP (R03236, EC 2.7.1.11). Catalysed by 6-phosphofructokinase 1: 120020394, pfkmb (120021100), pfkpa (120027845), 120036441, 120055935, 120059103, pfkma (120060620), 120065739.
- D-Tagatose 6-phosphate <=> D-Tagatose 1,6-bisphosphate. CTP + D-Tagatose 6-phosphate <=> CDP + D-Tagatose 1,6-bisphosphate (R03237, EC 2.7.1.11). Catalysed by 6-phosphofructokinase 1: 120020394, pfkmb, pfkpa, 120036441, 120055935, 120059103, pfkma, 120065739.
- D-Tagatose 6-phosphate <=> D-Tagatose 1,6-bisphosphate. UTP + D-Tagatose 6-phosphate <=> UDP + D-Tagatose 1,6-bisphosphate (R03238, EC 2.7.1.11). Catalysed by 6-phosphofructokinase 1: 120020394, pfkmb, pfkpa, 120036441, 120055935, 120059103, pfkma, 120065739.
- D-Tagatose 6-phosphate <=> D-Tagatose 1,6-bisphosphate. ITP + D-Tagatose 6-phosphate <=> IDP + D-Tagatose 1,6-bisphosphate (R03239, EC 2.7.1.11). Catalysed by 6-phosphofructokinase 1: 120020394, pfkmb, pfkpa, 120036441, 120055935, 120059103, pfkma, 120065739.
- D-Galactose <=> Galactitol. D-Galactose + NADPH + H+ <=> Galactitol + NADP+ (R01095, EC 1.1.1.21). Catalysed by aldehyde reductase: 120049874.
- UDP-alpha-D-galactose => Lactose. UDP-alpha-D-galactose + D-Glucose <=> UDP + Lactose (R00503, EC 2.4.1.22). Catalysed by beta-1,4-galactosyltransferase 1: 120034976, 120048073, 120052222, 120052908, 120062281; beta-1,4-galactosyltransferase 2: 120020114, 120055875.
- Lactose => alpha-D-Glucose + D-Galactose. Lactose + H2O <=> alpha-D-Glucose + D-Galactose (R01678, EC 3.2.1.108, 3.2.1.23). Catalysed by lactase-phlorizin hydrolase: 120057744; beta-galactosidase: glb1 (120052855).
- alpha-D-Glucose <=> alpha-D-Glucose 6-phosphate. ATP + alpha-D-Glucose <=> ADP + alpha-D-Glucose 6-phosphate (R01786, EC 2.7.1.1, 2.7.1.2). Catalysed by hexokinase: 120029606, 120032981, 120037739, 120043849, hkdc1 (120046661), 120046662, 120062908, 120066359; glucokinase: 120055478, 120063382.
- alpha-D-Glucose 6-phosphate <=> alpha-D-Glucose. alpha-D-Glucose 6-phosphate + H2O <=> alpha-D-Glucose + Orthophosphate (R01788, EC 3.1.3.9). Catalysed by glucose-6-phosphatase: 120029547, 120029548, g6pc3 (120029778), 120034367, 120044567, 120046314, 120046315, 120057860.
- alpha-D-Galactosyl-(1->3)-1D-myo-inositol <=> D-Galactose + myo-Inositol. alpha-D-Galactosyl-(1->3)-1D-myo-inositol + H2O <=> myo-Inositol + D-Galactose (R01194, EC 3.2.1.22). Catalysed by alpha-galactosidase: gla (120047992).
- Raffinose => Sucrose. Raffinose + H2O <=> D-Galactose + Sucrose (R01103, EC 3.2.1.22). Catalysed by alpha-galactosidase: gla.
- Sucrose => D-Glucose + D-Fructose. Sucrose + H2O <=> D-Fructose + D-Glucose (R00801, EC 3.2.1.20). Catalysed by maltase-glucoamylase: si (120028507); lysosomal alpha-glucosidase: 120039550, gaa (120041269).
- Melibiose => D-Galactose + D-Glucose. Melibiose + H2O <=> D-Galactose + D-Glucose (R01101, EC 3.2.1.22). Catalysed by alpha-galactosidase: gla.
- Stachyose => D-Galactose + Raffinose. Stachyose + H2O <=> Raffinose + D-Galactose (R03634, EC 3.2.1.22). Catalysed by alpha-galactosidase: gla.
- D-Gal alpha 1->6D-Gal alpha 1->6D-Glucose => Melibiose + D-Galactose. D-Gal alpha 1->6D-Gal alpha 1->6D-Glucose + H2O <=> D-Galactose + Melibiose (R05549, EC 3.2.1.22). Catalysed by alpha-galactosidase: gla.
- D-Glucose 1-phosphate <=> UDP-glucose. UTP + D-Glucose 1-phosphate <=> Diphosphate + UDP-glucose (R00289, EC 2.7.7.9). Catalysed by UTP--glucose-1-phosphate uridylyltransferase: 120032407, 120041727, 120042934, 120065467.
- D-Glucose 1-phosphate <=> alpha-D-Glucose 6-phosphate (R00959, EC 5.4.2.2). Catalysed by phosphoglucomutase: 120052659, pgm1 (120055024), 120055741.
- 3-beta-D-Galactosyl-sn-glycerol <=> Glycerol + D-Galactose. 3-beta-D-Galactosyl-sn-glycerol + H2O <=> D-Galactose + Glycerol (R01104, EC 3.2.1.22). Catalysed by alpha-galactosidase: gla.
- Epimelibiose <=> D-Mannose + D-Galactose. Epimelibiose + H2O <=> D-Mannose + D-Galactose (R01329, EC 3.2.1.22). Catalysed by alpha-galactosidase: gla.
- Melibiitol <=> D-Sorbitol + D-Galactose. Melibiitol + H2O <=> D-Sorbitol + D-Galactose (R02926, EC 3.2.1.22). Catalysed by alpha-galactosidase: gla.
